Regulon: Araha.21372s0001 targets
Species: Arabidopsis halleri
Database: PlantRegMap
Method: promoter motif matches that lie in conserved elements or pass the FunTFBS conservation filter

Targets with a functional binding site (FunTFBS) (6):
Araha.42531s0001 Araha.6729s0001 Araha.11492s0006 Araha.14757s0001 Araha.14034s0004 Araha.5102s0006

Targets with a motif in a conserved element (80):
Araha.0070s0004, Araha.0367s0005, Araha.0368s0006, Araha.0509s0004, Araha.0632s0001, Araha.0661s0010, Araha.0858s0004, Araha.10230s0014, Araha.10304s0004, Araha.10371s0012, Araha.10709s0004, Araha.10736s0007, Araha.1084s0049, Araha.11010s0006, Araha.1132s0001, Araha.12364s0001, Araha.12605s0009, Araha.12661s0009, Araha.13158s0001, Araha.13692s0022, Araha.14378s0005, Araha.14754s0002, Araha.15521s0016, Araha.1578s0012, Araha.16153s0001,
Araha.16220s0002, Araha.16220s0010, Araha.1657s0002, Araha.17573s0002, Araha.18319s0003, Araha.18606s0003, Araha.20565s0003, Araha.21176s0004, Araha.21185s0005, Araha.21185s0006, Araha.23250s0001, Araha.23567s0003, Araha.2407s0002, Araha.24158s0008, Araha.2490s0006, Araha.25089s0001, Araha.2597s0019, Araha.2597s0021, Araha.26664s0002, Araha.26860s0007, Araha.3097s0012, Araha.3105s0036, Araha.3134s0025, Araha.3147s0006, Araha.3147s0007,
Araha.31737s0002, Araha.31737s0004, Araha.32703s0001, Araha.3365s0018, Araha.3372s0002, Araha.3398s0001, Araha.34834s0002, Araha.34834s0003, Araha.3595s0004, Araha.38036s0001, Araha.4056s0021, Araha.4353s0009, Araha.43717s0001, Araha.4931s0004, Araha.4931s0005, Araha.4940s0006, Araha.5101s0005, Araha.5101s0006, Araha.51494s0002, Araha.5715s0006, Araha.6152s0002, Araha.66739s0003, Araha.6938s0005, Araha.7720s0002, Araha.7805s0009,
Araha.7942s0007, Araha.8092s0020, Araha.8439s0004, Araha.8792s0001, Araha.9031s0002
